Pyridoxine 5'-phosphate biosynthesis in Astatotilapia calliptera

Class: Cofactor biosynthesis. Proteins placed by automatic annotation (unreviewed entries).

Sub-pathway: pyridoxine 5'-phosphate from D-erythrose 4-phosphate
Step 3 of 5: phosphoserine transaminase (EC 2.6.1.52). Genes: PSAT1 (A0A3P8QC30)
  4-(phosphooxy)-L-threonine + 2-oxoglutarate = (R)-3-hydroxy-2-oxo-4-phosphooxybutanoate + L-glutamate [RHEA:16573]
  O-phospho-L-serine + 2-oxoglutarate = 3-phosphooxypyruvate + L-glutamate [RHEA:14329]
